# Nitrotoluene degradation - Chitinophaga oryzae
KEGG pathway coy00633
Organism: Chitinophaga oryzae (Prokaryotes > Bacteria > Bacteroidota > Chitinophaga)
Projected from a reference pathway through KEGG orthologs, so not all of it need apply to this organism.
Class: Metabolism > Xenobiotics biodegradation and metabolism

Reactions
- Trinitrotoluene => 4-Hydroxylamino-2,6-dinitrotoluene. Trinitrotoluene + 2 NADPH + 2 H+ <=> 4-Hydroxylamino-2,6-dinitrotoluene + 2 NADP+ + H2O (R08014, EC 1.-.-.-). Catalysed by N-ethylmaleimide reductase: HF329_11650, HF329_15210, HF329_30775.
- Trinitrotoluene => 4-Hydroxylamino-2,6-dinitrotoluene. Trinitrotoluene + 2 NADH + 2 H+ <=> 4-Hydroxylamino-2,6-dinitrotoluene + 2 NAD+ + H2O (R08017, EC 1.-.-.-). Catalysed by N-ethylmaleimide reductase: HF329_11650, HF329_15210, HF329_30775.
- Trinitrotoluene => 2-Hydroxylamino-4,6-dinitrotoluene. Trinitrotoluene + 2 NADH + 2 H+ <=> 2-Hydroxylamino-4,6-dinitrotoluene + 2 NAD+ + H2O (R08042, EC 1.-.-.-). Catalysed by N-ethylmaleimide reductase: HF329_11650, HF329_15210, HF329_30775.
